Purine nucleoside salvage in Christiangramia flava JLT2011

Class: Purine metabolism. Proteins placed by automatic annotation (unreviewed entries).

Other members. Genes: GRFL_1773 (A0A1L7I4E9)
